Organism: Tabrizicola piscis. Proteins placed by automatic annotation (unreviewed entries).

Sub-pathway: 1-deoxy-D-xylulose 5-phosphate from D-glyceraldehyde 3-phosphate and pyruvate
Step 1 of 1: 1-deoxy-D-xylulose-5-phosphate synthase (EC 2.2.1.7). Genes: dxs (EI545_10235, A0A3S8U6H9), dxs (EI545_18990, A0A3S8UAY8)
  D-glyceraldehyde 3-phosphate + pyruvate + H(+) = 1-deoxy-D-xylulose 5-phosphate + CO2 [RHEA:12605]

Pathway: 1-deoxy-D-xylulose 5-phosphate biosynthesis (metabolic intermediate biosynthesis) in Tabrizicola piscis.
